EMBL GEMs Microlunatus phosphovorus NM 1: genome-scale metabolic model of Microlunatus phosphovorus NM 1
Built automatically with CarveMe from the RefSeq genome (Machado et al. 2018, PMID 30192979).

The model has 1527 reactions, 1096 metabolites and 927 genes. Metabolites by compartment: cytosol 809, periplasm 146, extracellular space 141.
The model file names no subsystems; reactions are grouped by the subsystem or pathway that their identifiers have in BiGG, VMH, KEGG or MetaCyc, so a group may be only a fragment of its pathway.

Subsystems (reactions, genes):
- Exchange and demand reactions: 141, 0
- Cofactor and Prosthetic Group Biosynthesis: 128, 123
- Transport, Inner Membrane: 124, 64
- Cell Envelope Biosynthesis: 106, 45
- Alternate Carbon Metabolism: 101, 102
- Transport: 80, 75
- Glycerophospholipid metabolism: 69, 15
- Nucleotide Salvage Pathway: 62, 44
- Membrane Lipid Metabolism: 51, 19
- Transport, Outer Membrane Porin: 39, 1
- Transport, extracellular: 33, 22
- Arginine and proline metabolism: 32, 36
- Inorganic Ion Transport and Metabolism: 31, 23
- Purine and Pyrimidine Biosynthesis: 25, 28
- Glycolysis / Gluconeogenesis: 22, 32
- Murein Recycling: 20, 11
- Methionine Metabolism: 20, 15
- Tyrosine, Tryptophan, and Phenylalanine Metabolism: 19, 26
- Valine, leucine, and isoleucine metabolism: 18, 20
- Reactions with no subsystem: 17, 10
- Oxidative Phosphorylation: 17, 35
- Histidine metabolism: 16, 17
- Folate Metabolism: 15, 11
- Threonine and Lysine Metabolism: 14, 23
- Pyruvate metabolism: 11, 13
- Carbohydrates and related molecules: 10, 5
- Glycine and Serine Metabolism: 10, 18
- Pentose phosphate pathway: 10, 16
- Transport, Outer Membrane: 9, 1
- Aromatic Compounds Degradation, B Ketoadipate pathway: 9, 6
- Citric Acid Cycle: 9, 12
- Cysteine Metabolism: 9, 17
- Membrane Metabolism: 9, 3
- Murein Biosynthesis: 8, 6
- Vitamins and Cofactor Biosynthesis: 7, 5
- Redox Metabolism: 7, 9
- Tyrosine metabolism: 6, 4
- PHAs Metabolism: 6, 1
- Alanine and Aspartate Metabolism: 6, 9
- Lysine metabolism: 6, 7
- Phosphate and sulfur: 6, 1
- Central Metabolism: 6, 13
- Nitrogen metabolism: 5, 5
- Methylglyoxal Metabolism: 5, 8
- Aromatic Compound degradation: 5, 4
- 4 hydroxyphenylacetate catabolism: 5, 3
- Polyprenyl Metabolism: 5, 2
- Anaplerotic Reactions: 5, 6
- Lipids: 4, 3
- TCA cycle: 4, 2
- Sulfur metabolism: 4, 4
- Starch and sucrose metabolism: 4, 6
- Amino acids and related molecules: 4, 3
- Galactose metabolism: 4, 2
- Glycine, serine, alanine, and threonine metabolism: 4, 4
- Lipopolysaccharide Biosynthesis / Recycling: 4, 0
- Fatty Acid Degradation: 3, 5
- Riboflavin metabolism: 3, 5
- Propanoate metabolism: 3, 5
- Nucleotide Metabolism: 3, 3
- Amino Acid Metabolism: 3, 6
- Glycerolipid metabolism: 3, 4
- Pyrimidine metabolism: 3, 2
- Fatty Acid Metabolism: 3, 2
- Fatty acid activation: 3, 3
- Fructose and mannose metabolism: 3, 6
- Membrane bioenergetics: 3, 1
- Glutamate metabolism: 3, 4
- Glyoxylate and dicarboxylate metabolism: 3, 4
- Mannan Metabolism: 3, 1
- Glycolysis: 2, 2
- Nucleotides: 2, 3
- Purine synthesis: 2, 1
- Glycine, serine and threonine metabolism: 2, 3
- Alternate Carbon and Nitrogen source, Amines and Polyamines Metabolism: 2, 2
- Butanoate metabolism: 2, 2
- Other Amino Acid Metabolism: 2, 5
- cyanophycin metabolism: 2, 2
- Glucan Metabolism: 2, 3
- Glutathione metabolism: 2, 2
- Putative Transporters: 2, 1
- Channel-type facilitator: 2, 5
- Laminarine Metabolism: 2, 3
- Mannitol Metabolism: 2, 1
- NAD Metabolism: 2, 2
- Biomass and maintenance functions: 2, 3
- Gluconeogenesis: 2, 4
- Phenylalanine metabolism: 2, 1
- Respiration: 2, 2
- Cofactor Metabolism: 2, 2
- Xylan Metabolism: 2, 2
- Benzoate degradation: 1, 2
- Urea cycle and metabolism of amino groups: 1, 1
- Aminosugars metabolism: 1, 1
- Vitamins & Cofactor Biosynthesis: 1, 2
- Thiamine metabolism: 1, 0
- IMP Biosynthesis: 1, 3
- Ubiquinone Biosynthesis: 1, 1
- Other function: 1, 1
- Folate biosynthesis: 1, 0
- UTP/CTP de novo Synthesis: 1, 1
- Valine, leucine and isoleucine degradation: 1, 0
- Fatty acid synthesis: 1, 0
- Methane metabolism: 1, 3
- Respiratory chain: 1, 2
- One carbon pool by folate: 1, 1
- Glyoxylate Metabolism: 1, 2
- Purine metabolism: 1, 0
- Inositol phosphate metabolism: 1, 2
- 1 2 Propanediol Catabolism: 1, 1
- Inositol Metabolism: 1, 2
- Nicotinate and nicotinamide metabolism: 1, 1
- Other: 1, 0
- Photorespiration/Glyoxylate Degredation: 1, 1
- CoA Biosynthesis: 1, 1
- Calvin cycle/Pentose phosphate pathway: 1, 1
- Vitamin B6 metabolism: 1, 2
- Pyridoxine Metabolism: 1, 1
- Raffinose Metabolism: 1, 2
- Alternate Carbon source: 1, 1
- Carbon fixation: 1, 0
- Secondary transporters: 1, 0
- Oxidoreduction of electron transfer metabolites: 1, 1
- Lipopolysaccharide biosynthesis: 1, 1
- Cofactor and Prosthetic Group Metabolism: 1, 3
- Tryptophan metabolism: 1, 4
- Aminosugar metabolism: 1, 2
- Nucleotides and nucleic acids: 1, 4

Biomass reaction Biomass reaction: 0.000215957 10-Formyltetrahydrofolate + 0.497466 L-Alanine + 0.000215957 S-Adenosyl-L-methionine + 0.286451 L-Arginine + 0.233442 L-Asparagine + 0.233442 L-Aspartate + 52.4155 ATP + 0.00504062 Calcium + 0.00504062 Chloride + 0.000557809 Coenzyme A + 9.68419e-05 Co2+ + 0.129292 CTP + 0.000686609 Cu2+ + 0.0886878 L-Cysteine + 0.0253397 DATP + 0.0261638 DCTP + 0.0261638 DGTP + 0.0253397 DTTP + 0.000215957 Flavin adenine dinucleotide oxidized + 0.00650293 Fe2+ + 0.00756142 Fe3+ + 0.254849 L-Glutamine + 0.254849 L-Glutamate + 0.59329 Glycine + 0.208303 GTP + 47.0666 H2O + 0.0917461 L-Histidine + 0.281354 L-Isoleucine + 0.189029 Potassium + 0.436303 L-Leucine + 0.332324 L-Lysine + 0.148832 L-Methionine + 0.00840103 Magnesium + 0.000215957 5,10-Methylenetetrahydrofolate + 0.000669178 Mn2+ + 9.68419e-05 Menaquinol 8 + 0.00177318 Nicotinamide adenine dinucleotide + 0.000432883 Nicotinamide adenine dinucleotide phosphate + 0.179414 L-Phenylalanine + 0.214074 L-Proline + 0.000215957 Pyridoxal 5'-phosphate + 0.000215957 Riboflavin + 0.208977 L-Serine + 0.004201 Sulfate + 0.000215957 5,6,7,8-Tetrahydrofolate + 0.000215957 Thiamine diphosphate + 0.245675 L-Threonine + 0.0550478 L-Tryptophan + 0.133541 L-Tyrosine + 0.0968419 Undecaprenyl-diphospho-N-acetylmuramoyl-(N-acetylglucosamine)-L-ala-D-glu-meso-2,6-diaminopimeloyl-D-ala-D-ala + 0.139553 UTP + 0.409798 L-Valine + 0.000330231 Zinc => 52.2462 ADP + 52.2462 H+ + 52.242 Phosphate + 0.749462 Diphosphate